Organism: Brachypodium distachyon. PlantSEED functional roles with their genes and reactions; genes were assigned by protein similarity to curated Arabidopsis enzymes.

Adenosine kinase (EC 2.7.1.20)
  genes: Bradi3g49230.1, Bradi5g15820.3
  ATP + Adenosine <=> ADP + AMP + H+
Adenine phosphoribosyltransferase (EC 2.4.2.7)
  genes: Bradi5g14910.1, Bradi3g48670.1, Bradi4g03060.1
  PPi + AMP <=> PRPP + Adenine
Guanine phosphoribosyltransferase (EC 2.4.2.8)
  genes: Bradi2g33610.2
  PPi + GMP <=> PRPP + Guanine
Adenosine nucleosidase (EC 3.2.2.7)
  genes: Bradi2g25630.1, Bradi2g25527.2, Bradi3g42790.3, Bradi4g38490.1
  H2O + Adenosine => Adenine + beta-D-Ribofuranose

PlantSEED subsystem: Purine salvage.
Class: Nucleic acids
MetaCyc pathways covered: guanine and guanosine salvage II; adenine and adenosine salvage II; adenine and adenosine salvage VI